L-proline degradation into L-glutamate in Anseranas semipalmata

Class: Amino-acid degradation. Proteins placed by automatic annotation (unreviewed entries).

Sub-pathway: L-glutamate from L-proline
Step 2 of 2: L-glutamate gamma-semialdehyde dehydrogenase (EC 1.2.1.88). Genes: Aldh4a1 (ANSSEM_R04459, A0A7K9URD1)
  L-glutamate 5-semialdehyde + NAD(+) + H2O = L-glutamate + NADH + 2 H(+) [RHEA:30235]
